(R,R)-butane-2,3-diol biosynthesis in Pontibacter virosus

Class: Polyol metabolism. Proteins placed by automatic annotation (unreviewed entries).

Sub-pathway: (R,R)-butane-2,3-diol from pyruvate
Step 2 of 3: acetolactate decarboxylase (EC 4.1.1.5). Genes: C8E01_10664 (A0A2U1AWF1)
  (2S)-2-acetolactate + H(+) = (R)-acetoin + CO2 [RHEA:21580]
